Organism: Trochodendron aralioides
Source: MapMan bin assignment (PLAZA 5.0)

Genes assigned to this bin (4):
TAR362G0802, TAR625G1282, TAR628G1721, TAR633G1548

MapMan bin: Vesicle trafficking > post-Golgi trafficking > vesicle tethering > RAB-GTPase membrane association > RAB-GTPase GDP-dissociation inhibitor (RAB-GDI)
Identifier: 22.3.4.4.2
Parent bin: Vesicle trafficking > post-Golgi trafficking > vesicle tethering > RAB-GTPase membrane association
